Pathway: Glycerophospholipid metabolism - Malacoplasma iowae
KEGG pathway miw00564
Organism: Malacoplasma iowae (Prokaryotes > Bacteria > Mycoplasmatota > Malacoplasma)
The steps and any description are KEGG's general ones. This genome's genes are matched to them by orthology.
Class: Metabolism > Lipid metabolism

Phosphatidylethanolamine (PE) biosynthesis, PA => PS => PE (module M00093, partly present):
1. Phosphatidate => CDP-diacylglycerol. CTP + Phosphatidate <=> Diphosphate + CDP-diacylglycerol (R01799, EC 2.7.7.41). Catalysed by phosphatidate cytidylyltransferase: EER00_03655.
2. CDP-diacylglycerol => Phosphatidylserine. CDP-diacylglycerol + L-Serine <=> CMP + Phosphatidylserine (R01800, EC 2.7.8.8). Catalysed by CDP-diacylglycerol---serine O-phosphatidyltransferase: EER00_05185.
3. Phosphatidylserine => Phosphatidylethanolamine. Reaction R02055. No gene is listed for this step.

Further reactions:
1-Acyl-sn-glycerol 3-phosphate => Phosphatidate. Phosphatidate + CoA <=> 1-Acyl-sn-glycerol 3-phosphate + Acyl-CoA (R02241, EC 2.3.1.51). Catalysed by 1-acyl-sn-glycerol-3-phosphate acyltransferase: EER00_03960.
sn-Glycerol 3-phosphate <=> Glycerone phosphate. sn-Glycerol 3-phosphate + FAD <=> Glycerone phosphate + FADH2 (R00848, EC 1.1.5.3). Catalysed by glycerol-3-phosphate dehydrogenase: glpO (EER00_02985).
sn-Glycerol 3-phosphate => 1-Acyl-sn-glycerol 3-phosphate. Acyl phosphate + sn-Glycerol 3-phosphate <=> 1-Acyl-sn-glycerol 3-phosphate + Orthophosphate (R12241, EC 2.3.1.275). Catalysed by acyl phosphate:glycerol-3-phosphate acyltransferase: plsY (EER00_00640).
CDP-diacylglycerol => Phosphatidylglycerophosphate. CDP-diacylglycerol + sn-Glycerol 3-phosphate <=> CMP + Phosphatidylglycerophosphate (R01801, EC 2.7.8.5). Catalysed by CDP-diacylglycerol---glycerol-3-phosphate 3-phosphatidyltransferase: pgsA (EER00_04330).
Phosphatidylglycerol => Cardiolipin. 2 Phosphatidylglycerol <=> Cardiolipin + Glycerol (R07390, EC 2.7.8.-). Catalysed by cardiolipin synthase A/B: cls (EER00_02470).
